Clusters of the STRING functional association network
Organism: Glycine max

Ubiquinone biosynthesis, and ABC1 atypical kinase-like domain: A0A0R0EU03, A0A0R0F3V9, LOC100802483, LOC100807245, A0A0R0JR69, A0A0R0KZU2, LOC100797753, C6TE39_SOYBN, C6TNR9_SOYBN, I1JU46_SOYBN, I1KEI4_SOYBN, I1KGY4_SOYBN, I1KI57_SOYBN, I1KT88_SOYBN, COQ5, I1L8T7_SOYBN, I1LD20_SOYBN, I1LNA7_SOYBN, I1LSB3_SOYBN, I1LSK9_SOYBN, I1LXM9_SOYBN, I1LY75_SOYBN, I1M6V9_SOYBN, I1MKS7_SOYBN, I1MUL9_SOYBN, I1NHF2_SOYBN, I1NIB5_SOYBN, K7K5T4_SOYBN, K7K7V1_SOYBN, K7KAH0_SOYBN, K7KXV5_SOYBN, K7KXV9_SOYBN, K7L023_SOYBN, K7LAM2_SOYBN, K7LGE3_SOYBN, K7LJB3_SOYBN, K7M1Q7_SOYBN, Q00M76_SOYBN
Ubiquinone biosynthesis, and ABC1 atypical kinase-like domain: A0A0R0EU03, A0A0R0F3V9, LOC100802483, A0A0R0JR69, A0A0R0KZU2, LOC100797753, C6TE39_SOYBN, C6TNR9_SOYBN, I1JU46_SOYBN, I1KEI4_SOYBN, I1KGY4_SOYBN, I1KI57_SOYBN, I1KT88_SOYBN, COQ5, I1L8T7_SOYBN, I1LNA7_SOYBN, I1LSB3_SOYBN, I1LSK9_SOYBN, I1LY75_SOYBN, I1M6V9_SOYBN, I1MKS7_SOYBN, I1NHF2_SOYBN, I1NIB5_SOYBN, K7K5T4_SOYBN, K7K7V1_SOYBN, K7KXV5_SOYBN, K7KXV9_SOYBN, K7L023_SOYBN, K7LAM2_SOYBN, K7LGE3_SOYBN, K7LJB3_SOYBN, Q00M76_SOYBN
Ubiquinone biosynthesis, and Ubiquinol biosynthesis: A0A0R0EU03, LOC100802483, A0A0R0JR69, LOC100797753, C6TE39_SOYBN, C6TNR9_SOYBN, I1KGY4_SOYBN, I1KI57_SOYBN, COQ5, I1L8T7_SOYBN, I1LNA7_SOYBN, I1LSB3_SOYBN, I1LY75_SOYBN, I1M6V9_SOYBN, I1MKS7_SOYBN, I1NHF2_SOYBN, I1NIB5_SOYBN, K7K5T4_SOYBN, K7K7V1_SOYBN, K7KXV5_SOYBN, K7KXV9_SOYBN, K7L023_SOYBN, K7LAM2_SOYBN, K7LGE3_SOYBN, K7LJB3_SOYBN, Q00M76_SOYBN
Ubiquinone biosynthesis, and ADCK3-like domain: A0A0R0EU03, LOC100797753, C6TE39_SOYBN, C6TNR9_SOYBN, I1KGY4_SOYBN, I1KI57_SOYBN, COQ5, I1LSB3_SOYBN, I1LY75_SOYBN, I1M6V9_SOYBN, I1MKS7_SOYBN, I1NIB5_SOYBN, K7K5T4_SOYBN, K7K7V1_SOYBN, K7KXV5_SOYBN, K7KXV9_SOYBN, K7L023_SOYBN, K7LAM2_SOYBN, K7LGE3_SOYBN, K7LJB3_SOYBN, Q00M76_SOYBN
Mixed, incl. Ribosomal protein L28, and Plastid small ribosomal subunit: C6SXF0_SOYBN, C6TLX9_SOYBN, I1J4K1_SOYBN, I1K1R5_SOYBN, K7M2A0_SOYBN, rps14-2
Ubiquinone biosynthesis, and ADCK3-like domain: A0A0R0EU03, LOC100797753, C6TE39_SOYBN, C6TNR9_SOYBN, I1KGY4_SOYBN, I1KI57_SOYBN, COQ5, I1LY75_SOYBN, I1M6V9_SOYBN, I1MKS7_SOYBN, K7K5T4_SOYBN, K7K7V1_SOYBN, K7LAM2_SOYBN, K7LGE3_SOYBN, K7LJB3_SOYBN, Q00M76_SOYBN
Ubiquinone biosynthesis, and ADCK3-like domain: A0A0R0EU03, LOC100797753, C6TE39_SOYBN, C6TNR9_SOYBN, I1KGY4_SOYBN, COQ5, I1LY75_SOYBN, I1M6V9_SOYBN, K7K5T4_SOYBN, K7LAM2_SOYBN, K7LJB3_SOYBN
Quinone cofactor methyltransferase activity: C6TE39_SOYBN, I1KGY4_SOYBN, COQ5, I1M6V9_SOYBN, K7LAM2_SOYBN
Mixed, incl. Coenzyme Q-binding protein COQ10-like, and Checkpoint clamp complex: I1K7Z9_SOYBN, I1L656_SOYBN, I1LH16_SOYBN, I1N437_SOYBN, I1NEX4_SOYBN
Mixed, incl. Regulation of protein targeting, and Phosphotransferase enzyme family: LOC100805603, LOC100784274, LOC100792738, A0A368UGX2, I1JAM6_SOYBN, I1JUB7_SOYBN, I1LET0_SOYBN, I1LFY5_SOYBN, I1LKU5_SOYBN, I1LRE1_SOYBN, I1MB39_SOYBN, I1NFP5_SOYBN, I1NHM9_SOYBN, K7LJ03_SOYBN, K7LKJ1_SOYBN, K7MHL9_SOYBN, K7MM39_SOYBN, K7MWV6_SOYBN
Mixed, incl. Regulation of protein targeting, and ABC1 atypical kinase-like domain: LOC100784274, LOC100792738, A0A368UGX2, I1JUB7_SOYBN, I1LET0_SOYBN, I1LRE1_SOYBN, I1MB39_SOYBN, I1NFP5_SOYBN, I1NHM9_SOYBN, K7LKJ1_SOYBN, K7MHL9_SOYBN, K7MM39_SOYBN, K7MWV6_SOYBN
Mixed, incl. Regulation of protein targeting, and ABC1 atypical kinase-like domain: I1JUB7_SOYBN, I1LET0_SOYBN, I1LRE1_SOYBN, I1MB39_SOYBN, I1NHM9_SOYBN, K7MHL9_SOYBN, K7MWV6_SOYBN
Phosphotransferase enzyme family, and Gravitropism: LOC100805603, I1JAM6_SOYBN, I1LFY5_SOYBN, I1LKU5_SOYBN, K7LJ03_SOYBN
Mixed, incl. Vitamin B6 metabolism, and Isoamyl acetate-hydrolyzing esterase Iah1-like: A0A0R0F200, A0A0R0F240, A0A0R0F695, A0A0R0FKB1, LOC100500593, LOC100817332, LOC100777335, A0A0R0IY18, LOC100792188, A0A0R0JD77, A0A0R0JEF3, LOC100796512, LOC100786227, LOC100800635, A0A0R4J5U0, C6TDU5_SOYBN, C6TER0_SOYBN, I1J7F7_SOYBN, I1JV54_SOYBN, I1KAY6_SOYBN, I1KGE5_SOYBN, I1KGE6_SOYBN, I1KKF0_SOYBN, I1KM82_SOYBN, I1KPS8_SOYBN, I1KUN6_SOYBN, I1KUW1_SOYBN, I1KUW2_SOYBN, I1L112_SOYBN, I1L4F2_SOYBN, I1LAK9_SOYBN, I1LBN7_SOYBN, I1LE84_SOYBN, I1LME8_SOYBN, I1LMR2_SOYBN, I1LN94_SOYBN, THI1, I1M1P1_SOYBN, I1M5D5_SOYBN, I1MCY1_SOYBN, I1MEW6_SOYBN, I1MMN9_SOYBN, I1MYG7_SOYBN, I1N019_SOYBN, I1N095_SOYBN, I1N2X5_SOYBN, I1N2X7_SOYBN, K7KD42_SOYBN, K7KGB3_SOYBN, K7KHN0_SOYBN, K7LQS4_SOYBN, K7LR54_SOYBN, K7M775_SOYBN, K7MTI6_SOYBN, K7N0U4_SOYBN, K7N529_SOYBN, SC-04
Vitamin B6 metabolism, and Isoamyl acetate-hydrolyzing esterase Iah1-like: A0A0R0F200, A0A0R0F240, A0A0R0F695, A0A0R0FKB1, A0A0R0IY18, LOC100792188, A0A0R0JEF3, LOC100786227, A0A0R4J5U0, C6TDU5_SOYBN, I1J7F7_SOYBN, I1JV54_SOYBN, I1KAY6_SOYBN, I1KGE5_SOYBN, I1KGE6_SOYBN, I1KPS8_SOYBN, I1KUW1_SOYBN, I1KUW2_SOYBN, I1LME8_SOYBN, I1LMR2_SOYBN, I1M1P1_SOYBN, I1M5D5_SOYBN, I1MCY1_SOYBN, I1MEW6_SOYBN, I1MMN9_SOYBN, I1N2X5_SOYBN, I1N2X7_SOYBN, K7LR54_SOYBN
Vitamin B6 metabolism, and Pyridoxamine-phosphate oxidase activity: A0A0R0F200, A0A0R0F240, A0A0R0F695, A0A0R0FKB1, A0A0R0IY18, A0A0R0JEF3, LOC100786227, A0A0R4J5U0, C6TDU5_SOYBN, I1JV54_SOYBN, I1KAY6_SOYBN, I1KGE5_SOYBN, I1KGE6_SOYBN, I1KPS8_SOYBN, I1KUW1_SOYBN, I1KUW2_SOYBN, I1LME8_SOYBN, I1M1P1_SOYBN, I1M5D5_SOYBN, I1MCY1_SOYBN, I1MEW6_SOYBN, I1MMN9_SOYBN, I1N2X7_SOYBN
Vitamin B6 metabolism: A0A0R0F695, A0A0R0FKB1, A0A0R0IY18, A0A0R0JEF3, LOC100786227, C6TDU5_SOYBN, I1JV54_SOYBN, I1KAY6_SOYBN, I1KGE5_SOYBN, I1KGE6_SOYBN, I1KPS8_SOYBN, I1KUW1_SOYBN, I1KUW2_SOYBN, I1LME8_SOYBN, I1M1P1_SOYBN, I1M5D5_SOYBN, I1MCY1_SOYBN, I1MEW6_SOYBN
Vitamin B6 metabolic process, and Phosphatase PHOSPHO-type: A0A0R0F695, A0A0R0FKB1, A0A0R0JEF3, LOC100786227, C6TDU5_SOYBN, I1JV54_SOYBN, I1KAY6_SOYBN, I1KGE5_SOYBN, I1KGE6_SOYBN, I1KUW2_SOYBN, I1LME8_SOYBN, I1M1P1_SOYBN, I1MEW6_SOYBN
Pyridoxine metabolic process: A0A0R0F695, LOC100786227, C6TDU5_SOYBN, I1JV54_SOYBN, I1M1P1_SOYBN, I1MEW6_SOYBN
Thiamine metabolic process, and RsgA GTPase domain: LOC100817332, LOC100777335, A0A0R0JD77, LOC100800635, C6TER0_SOYBN, I1KUN6_SOYBN, I1L4F2_SOYBN, I1LAK9_SOYBN, I1LBN7_SOYBN, I1LE84_SOYBN, I1LN94_SOYBN, THI1, I1MYG7_SOYBN, I1N019_SOYBN, I1N095_SOYBN, K7KD42_SOYBN, K7KGB3_SOYBN, K7KHN0_SOYBN, K7LQS4_SOYBN, K7N529_SOYBN, SC-04
Thiamine diphosphate metabolic process, and RsgA GTPase domain: LOC100817332, C6TER0_SOYBN, I1KUN6_SOYBN, I1LAK9_SOYBN, I1LBN7_SOYBN, I1LN94_SOYBN, THI1, I1MYG7_SOYBN, I1N019_SOYBN, K7KGB3_SOYBN, K7LQS4_SOYBN, K7N529_SOYBN, SC-04
Thiamine diphosphate metabolic process: LOC100817332, I1KUN6_SOYBN, I1LAK9_SOYBN, I1N019_SOYBN, K7LQS4_SOYBN
Thiamine binding, and RsgA GTPase domain: C6TER0_SOYBN, I1LBN7_SOYBN, I1LN94_SOYBN, I1MYG7_SOYBN, K7KGB3_SOYBN, K7N529_SOYBN
Coenzyme A biosynthetic process, and Pantothenate metabolic process: A0A0R0E835, A0A0R0H094, LOC100808012, A0A0R0IX62, A0A0R0IZ80, A0A0R0IZX1, A0A0R0J726, A0A0R0KJZ5, LOC100787778, C6SZ50_SOYBN, C6TA59_SOYBN, C6THB5_SOYBN, C6TI98_SOYBN, GMFWL3, I1KVN9_SOYBN, I1L2B9_SOYBN, I1L6F5_SOYBN, I1LZW3_SOYBN, I1MTH1_SOYBN, I1N1H5_SOYBN, I1N3H3_SOYBN, I1N9M3_SOYBN, I1NB41_SOYBN, K7KMQ8_SOYBN, K7KUE8_SOYBN, K7KVS7_SOYBN, K7KX52_SOYBN, K7LGA7_SOYBN, K7LGA8_SOYBN, K7LIY2_SOYBN, K7MSX3_SOYBN, K7MU20_SOYBN, K7MU23_SOYBN, K7MU24_SOYBN, K7N4U8_SOYBN
Coenzyme A biosynthetic process: A0A0R0E835, A0A0R0H094, LOC100808012, A0A0R0IX62, A0A0R0IZ80, A0A0R0IZX1, A0A0R0J726, A0A0R0KJZ5, C6SZ50_SOYBN, C6TA59_SOYBN, C6THB5_SOYBN, C6TI98_SOYBN, GMFWL3, I1L6F5_SOYBN, I1MTH1_SOYBN, I1N1H5_SOYBN, I1N3H3_SOYBN, I1N9M3_SOYBN, I1NB41_SOYBN, K7KMQ8_SOYBN, K7KUE8_SOYBN, K7KVS7_SOYBN, K7KX52_SOYBN, K7LGA7_SOYBN, K7LGA8_SOYBN, K7LIY2_SOYBN, K7MSX3_SOYBN, K7MU20_SOYBN, K7MU23_SOYBN, K7MU24_SOYBN
Coenzyme A biosynthetic process: A0A0R0E835, A0A0R0H094, LOC100808012, A0A0R0IX62, A0A0R0IZX1, A0A0R0J726, C6SZ50_SOYBN, C6TA59_SOYBN, C6THB5_SOYBN, C6TI98_SOYBN, I1L6F5_SOYBN, I1MTH1_SOYBN, I1N1H5_SOYBN, I1N3H3_SOYBN, I1NB41_SOYBN, K7KMQ8_SOYBN, K7KUE8_SOYBN, K7KVS7_SOYBN, K7KX52_SOYBN, K7LGA7_SOYBN, K7LGA8_SOYBN, K7LIY2_SOYBN, K7MSX3_SOYBN, K7MU20_SOYBN, K7MU24_SOYBN
Coenzyme A biosynthetic process: A0A0R0H094, LOC100808012, C6SZ50_SOYBN, C6TA59_SOYBN, C6THB5_SOYBN, C6TI98_SOYBN, I1MTH1_SOYBN, I1N1H5_SOYBN, I1N3H3_SOYBN, I1NB41_SOYBN, K7KMQ8_SOYBN, K7KUE8_SOYBN, K7KVS7_SOYBN, K7LGA7_SOYBN, K7LGA8_SOYBN, K7MU20_SOYBN, K7MU24_SOYBN
Coenzyme A biosynthetic process: A0A0R0H094, LOC100808012, C6TA59_SOYBN, C6THB5_SOYBN, C6TI98_SOYBN, I1N1H5_SOYBN, I1NB41_SOYBN, K7KMQ8_SOYBN, K7KUE8_SOYBN, K7LGA7_SOYBN, K7LGA8_SOYBN, K7MU24_SOYBN
CoaB-like superfamily, and Fumble: LOC100808012, C6TI98_SOYBN, I1N1H5_SOYBN, K7KMQ8_SOYBN, K7KUE8_SOYBN, K7LGA7_SOYBN
Mixed, incl. Ribosomal protein L9, and L28p-like: A0A0R0GRR3, A0A0R0KXL8, A0A0R0LE19, C6SWD1_SOYBN, C6T088_SOYBN, C6TLC5_SOYBN, I1KLJ8_SOYBN, I1KWY3_SOYBN, I1LCS5_SOYBN, I1LL99_SOYBN, I1LPC4_SOYBN, I1M8A1_SOYBN, I1MLM1_SOYBN, I1N3U5_SOYBN, I1N7M0_SOYBN, K7MM89_SOYBN, rps14
Pantothenate metabolic process, and Damage-control phosphatase ARMT1-like, metal-binding domain: A0A0R0IX62, A0A0R0J726, I1L6F5_SOYBN, K7KX52_SOYBN, K7LIY2_SOYBN, K7MSX3_SOYBN
Mixed, incl. L28p-like, and Ribosomal protein L5, bacterial-type: A0A0R0KXL8, C6SWD1_SOYBN, C6T088_SOYBN, C6TLC5_SOYBN, I1KLJ8_SOYBN, I1KWY3_SOYBN, I1LL99_SOYBN, I1LPC4_SOYBN, I1M8A1_SOYBN, I1N3U5_SOYBN, K7MM89_SOYBN, rps14
Mixed, incl. Glycosyl hydrolase, family 13, catalytic domain, and Carbohydrate phosphorylase: LOC100788193, A0A0R0JAD6, LOC100810333, A1YZE0_SOYBN, I1JMZ7_SOYBN, I1JPY7_SOYBN, I1JY87_SOYBN, I1KBB6_SOYBN, I1KPR5_SOYBN, I1KYU6_SOYBN, GBSSIa, I1LWR4_SOYBN, I1M0Z8_SOYBN, I1MFH5_SOYBN, I1MKC8_SOYBN, I1MXP2_SOYBN, I1N030_SOYBN, I1N6A5_SOYBN, I1N8M8_SOYBN, K7K1B5_SOYBN, K7KF62_SOYBN, K7KHN1_SOYBN, K7KJ81_SOYBN, K7KKA0_SOYBN, K7KU93_SOYBN, K7L3X0_SOYBN, K7LJ27_SOYBN, K7M1G7_SOYBN, K7MQT1_SOYBN, K7MYJ2_SOYBN, K7N0Z8_SOYBN
Glycosyl hydrolase, family 13, catalytic domain, and Carbohydrate phosphorylase: LOC100788193, LOC100810333, A1YZE0_SOYBN, I1JMZ7_SOYBN, I1JPY7_SOYBN, I1JY87_SOYBN, I1KBB6_SOYBN, I1KPR5_SOYBN, I1KYU6_SOYBN, GBSSIa, I1LWR4_SOYBN, I1M0Z8_SOYBN, I1MFH5_SOYBN, I1MKC8_SOYBN, I1MXP2_SOYBN, I1N030_SOYBN, I1N6A5_SOYBN, I1N8M8_SOYBN, K7K1B5_SOYBN, K7KF62_SOYBN, K7KHN1_SOYBN, K7KU93_SOYBN, K7M1G7_SOYBN, K7MQT1_SOYBN, K7MYJ2_SOYBN, K7N0Z8_SOYBN
Mixed, incl. Carbohydrate phosphorylase, and 4-alpha-glucanotransferase activity: A1YZE0_SOYBN, I1JMZ7_SOYBN, I1JPY7_SOYBN, I1JY87_SOYBN, I1KBB6_SOYBN, I1KPR5_SOYBN, I1KYU6_SOYBN, GBSSIa, I1LWR4_SOYBN, I1M0Z8_SOYBN, I1MFH5_SOYBN, I1MKC8_SOYBN, I1MXP2_SOYBN, I1N030_SOYBN, I1N6A5_SOYBN, I1N8M8_SOYBN, K7K1B5_SOYBN, K7KHN1_SOYBN, K7MQT1_SOYBN, K7MYJ2_SOYBN, K7N0Z8_SOYBN
Mixed, incl. Ribosomal protein L5, bacterial-type, and Ribosomal protein S14, conserved site: C6SWD1_SOYBN, I1LPC4_SOYBN, I1N3U5_SOYBN, K7MM89_SOYBN, rps14
Mixed, incl. Carbohydrate phosphorylase, and 4-alpha-glucanotransferase activity: I1JY87_SOYBN, I1KBB6_SOYBN, I1KPR5_SOYBN, I1KYU6_SOYBN, GBSSIa, I1LWR4_SOYBN, I1M0Z8_SOYBN, I1MXP2_SOYBN, I1N030_SOYBN, I1N6A5_SOYBN, K7KHN1_SOYBN, K7MYJ2_SOYBN, K7N0Z8_SOYBN
Carbohydrate phosphorylase, and 4-alpha-glucanotransferase activity: I1KBB6_SOYBN, I1KPR5_SOYBN, I1KYU6_SOYBN, I1N030_SOYBN, K7N0Z8_SOYBN
Sucrose synthase activity, and Glucose-1-phosphate adenylyltransferase: LOC100792088, LOC100789920, LOC100812583, I1JHR7_SOYBN, I1JJP2_SOYBN, I1K5M9_SOYBN, I1K642_SOYBN, I1K764_SOYBN, I1KQ93_SOYBN, I1KY06_SOYBN, I1L3X9_SOYBN, I1LJC2_SOYBN, I1LM80_SOYBN, I1LQ25_SOYBN, I1M6Y2_SOYBN, I1MBQ9_SOYBN, I1MBR7_SOYBN, I1N0X9_SOYBN, I1NBK6_SOYBN, I1NII0_SOYBN, K7KGC7_SOYBN, K7KGH6_SOYBN, K7KHJ1_SOYBN, K7KHT8_SOYBN, K7L4N7_SOYBN, K7M052_SOYBN, K7MBG3_SOYBN, GMSS, K7MNW9_SOYBN, K7MZJ0_SOYBN
Sucrose synthase activity, and Glucose-1-phosphate adenylyltransferase: LOC100812583, I1JHR7_SOYBN, I1JJP2_SOYBN, I1K5M9_SOYBN, I1K642_SOYBN, I1K764_SOYBN, I1KQ93_SOYBN, I1KY06_SOYBN, I1L3X9_SOYBN, I1LJC2_SOYBN, I1LQ25_SOYBN, I1M6Y2_SOYBN, I1MBR7_SOYBN, I1N0X9_SOYBN, I1NBK6_SOYBN, I1NII0_SOYBN, K7KGC7_SOYBN, K7KGH6_SOYBN, K7KHJ1_SOYBN, K7KHT8_SOYBN, K7L4N7_SOYBN, K7M052_SOYBN, K7MBG3_SOYBN, K7MZJ0_SOYBN
